MapMan bin: Photosynthesis > photophosphorylation > photosystem II > assembly > assembly factor *(LPA1)
Species: Solanum tuberosum
Database: MapMan bin assignment (Mercator4 v7, UniTato)
Identifier: 1.1.1.3.1
Parent bin: Photosynthesis > photophosphorylation > photosystem II > assembly

Genes assigned to this bin (1):
- Soltu.DM.09G023250
